A KEGG organism pathway
Organism: Mugil cephalus (flathead mullet) (Eukaryotes > Animals > Fishes > other Teleostei)
Genes are placed on KEGG's reference pathway by orthology. The organism may not use every step.

Reaction sequence 1:
1) Dimethylallyl diphosphate + Isopentenyl diphosphate => Geranyl diphosphate. Dimethylallyl diphosphate + Isopentenyl diphosphate <=> Diphosphate + Geranyl diphosphate (R01658, EC 2.5.1.1). Catalysed by farnesyl diphosphate synthase: fdps (125016925); geranylgeranyl diphosphate synthase, type III: ggps1 (125018936).
2) Geranyl diphosphate + Isopentenyl diphosphate => trans,trans-Farnesyl diphosphate. Geranyl diphosphate + Isopentenyl diphosphate <=> Diphosphate + trans,trans-Farnesyl diphosphate (R02003, EC 2.5.1.10). Catalysed by farnesyl diphosphate synthase: fdps; geranylgeranyl diphosphate synthase, type III: ggps1.
3) trans,trans-Farnesyl diphosphate + Isopentenyl diphosphate => Geranylgeranyl diphosphate. trans,trans-Farnesyl diphosphate + Isopentenyl diphosphate <=> Diphosphate + Geranylgeranyl diphosphate (R02061, EC 2.5.1.29). Catalysed by geranylgeranyl diphosphate synthase, type III: ggps1.

Reaction sequence 2 (genes listed for only part of it):
1) Acetyl-CoA <=> Acetoacetyl-CoA. 2 Acetyl-CoA <=> CoA + Acetoacetyl-CoA (R00238, EC 2.3.1.9). Catalysed by acetyl-CoA C-acetyltransferase: acat2 (124998598), acat1 (125021851).
2) Acetoacetyl-CoA + Acetyl-CoA => (S)-3-Hydroxy-3-methylglutaryl-CoA. (S)-3-Hydroxy-3-methylglutaryl-CoA + CoA <=> Acetyl-CoA + H2O + Acetoacetyl-CoA (R01978, EC 2.3.3.10). Catalysed by hydroxymethylglutaryl-CoA synthase: hmgcs1 (124996555).
3) (S)-3-Hydroxy-3-methylglutaryl-CoA => (R)-Mevalonate. (R)-Mevalonate + CoA + 2 NADP+ <=> (S)-3-Hydroxy-3-methylglutaryl-CoA + 2 NADPH + 2 H+ (R02082, EC 1.1.1.34). Catalysed by hydroxymethylglutaryl-CoA reductase (NADPH): 124997022, 125012064.
4) (R)-Mevalonate => (R)-5-Phosphomevalonate. ATP + (R)-Mevalonate <=> ADP + (R)-5-Phosphomevalonate (R02245, EC 2.7.1.36). Catalysed by mevalonate kinase: mvk (125012166).
5) (R)-5-Phosphomevalonate => (R)-5-Diphosphomevalonate. Reaction R03245. No gene is listed for this step.
6) (R)-5-Diphosphomevalonate => Isopentenyl diphosphate. ATP + (R)-5-Diphosphomevalonate <=> ADP + Orthophosphate + Isopentenyl diphosphate + CO2 (R01121, EC 4.1.1.33). Catalysed by diphosphomevalonate decarboxylase: mvda (125005317).
7) Isopentenyl diphosphate <=> Dimethylallyl diphosphate (R01123, EC 5.3.3.2). Catalysed by isopentenyl-diphosphate Delta-isomerase: idi1 (124995804).

Further reactions:
trans,trans-Farnesyl diphosphate => ditrans,polycis-Polyprenyl diphosphate. trans,trans-Farnesyl diphosphate + n Isopentenyl diphosphate <=> ditrans,polycis-Polyprenyl diphosphate + n Diphosphate (R05556, EC 2.5.1.87). Catalysed by ditrans,polycis-polyprenyl diphosphate synthase: dhdds (125016995); dehydrodolichyl diphosphate syntase complex subunit NUS1: nus1 (124999404).
trans,trans-Farnesyl diphosphate => all-trans-Decaprenyl diphosphate. trans,trans-Farnesyl diphosphate + 7 Isopentenyl diphosphate <=> all-trans-Decaprenyl diphosphate + 7 Diphosphate (R09249, EC 2.5.1.91). Catalysed by decaprenyl-diphosphate synthase subunit 1: pdss1 (124995677); decaprenyl-diphosphate synthase subunit 2: pdss2 (125024227).
trans,trans-Farnesyl diphosphate => S-Farnesyl protein. trans,trans-Farnesyl diphosphate + Protein-cysteine <=> S-Farnesyl protein + Diphosphate (R09844, EC 2.5.1.58). Catalysed by protein farnesyltransferase subunit beta: fntb (124999559); protein farnesyltransferase/geranylgeranyltransferase type-1 subunit alpha: fnta (125008498).
S-Farnesyl protein => Protein C-terminal S-farnesyl-L-cysteine. S-Farnesyl protein + H2O <=> Protein C-terminal S-farnesyl-L-cysteine + Peptide (R09845, EC 3.4.24.84). Catalysed by STE24 endopeptidase: zmpste24 (125024044); intramembrane prenyl-peptidase: rce1a (125003449).
Protein C-terminal S-farnesyl-L-cysteine => Protein C-terminal S-farnesyl-L-cysteine methyl ester. S-Adenosyl-L-methionine + Protein C-terminal S-farnesyl-L-cysteine <=> S-Adenosyl-L-homocysteine + Protein C-terminal S-farnesyl-L-cysteine methyl ester (R04496, EC 2.1.1.100). Catalysed by protein-S-isoprenylcysteine O-methyltransferase: icmt (125004055).
Farnesylcysteine => 2-trans,6-trans-Farnesal. Farnesylcysteine + Oxygen + H2O <=> 2-trans,6-trans-Farnesal + L-Cysteine + Hydrogen peroxide (R09562, EC 1.8.3.5, 1.8.3.6). Catalysed by prenylcysteine oxidase / farnesylcysteine lyase: pcyox1 (124996371), 125021720.

Compounds on the reference map, across all species:
Pyruvate; Acetyl-CoA; D-Glyceraldehyde 3-phosphate; Isopentenyl diphosphate; Dimethylallyl diphosphate; Acetoacetyl-CoA; Geranyl diphosphate; Geranylgeranyl diphosphate; (S)-3-Hydroxy-3-methylglutaryl-CoA; (R)-Mevalonate; trans,trans-Farnesyl diphosphate; (R)-5-Phosphomevalonate; (2E,6E)-Farnesol; (R)-5-Diphosphomevalonate; all-trans-Hexaprenyl diphosphate; cis-1,4-Polyisoprene; 2-trans,6-trans-Farnesal; all-trans-Nonaprenyl diphosphate; all-trans-Octaprenyl diphosphate; all-trans-Heptaprenyl diphosphate; all-trans-Pentaprenyl diphosphate; Protein C-terminal S-farnesyl-L-cysteine; di-trans,poly-cis-Undecaprenyl diphosphate; Protein C-terminal S-farnesyl-L-cysteine methyl ester; Phytyl diphosphate; ditrans,polycis-Polyprenyl diphosphate; Polyprenol; 2-C-Methyl-D-erythritol 4-phosphate; 4-(Cytidine 5'-diphospho)-2-C-methyl-D-erythritol; 2-Phospho-4-(cytidine 5'-diphospho)-2-C-methyl-D-erythritol; 1-Deoxy-D-xylulose 5-phosphate; 2-C-Methyl-D-erythritol 2,4-cyclodiphosphate; 1-Hydroxy-2-methyl-2-butenyl 4-diphosphate; Isoprene; 2-cis,6-trans-Farnesyl diphosphate; all-trans-Decaprenyl diphosphate; trans,octacis-Decaprenyl diphosphate; Farnesylcysteine; 2-cis,6-cis-Farnesyl diphosphate; tritrans,heptacis-Undecaprenyl diphosphate; trans,polycis-Polyprenyl diphosphate; S-Farnesyl protein; trans,trans-Farnesyl phosphate; Isopentenyl phosphate; (R)-Mevalonate 3-phosphate; (R)-Mevalonate 3,5-bisphosphate; trans-Anhydromevalonate 5-phosphate

Name of this pathway: Terpenoid backbone biosynthesis - Mugil cephalus (flathead mullet)
KEGG pathway mcep00900
Class: Metabolism > Metabolism of terpenoids and polyketides

Terpenoids, also known as isoprenoids, are a large class of natural products consisting of isoprene (C5) units. There are two biosynthetic pathways, the mevalonate pathway and the non-mevalonate pathway or the MEP/DOXP pathway, for the terpenoid building blocks: isopentenyl diphosphate (IPP) and dimethylallyl diphosphate (DMAPP). The action of prenyltransferases then generates higher-order building blocks: geranyl diphosphate (GPP), farsenyl diphosphate (FPP), and geranylgeranyl diphosphate (GGPP), which are the precursors of monoterpenoids (C10), sesquiterpenoids (C15), and diterpenoids (C20), respectively. Condensation of these building blocks gives rise to the precursors of sterols (C30) and carotenoids (C40). The MEP/DOXP pathway is absent in higher animals and fungi, but in green plants the MEP/DOXP and mevalonate pathways co-exist in separate cellular compartments. The MEP/DOXP pathway, operating in the plastids, is responsible for the formation of essential oil monoterpenes and linalyl acetate, some sesquiterpenes, diterpenes, and carotenoids and phytol. The mevalonate pathway, operating in the cytosol, gives rise to triterpenes, sterols, and most sesquiterpenes.

Modules complete in this genome:
C10-C20 isoprenoid biosynthesis, non-plant eukaryotes (M00367)

Related pathways:
Glycolysis / Gluconeogenesis; Steroid biosynthesis; Ubiquinone and other terpenoid-quinone biosynthesis; Cysteine and methionine metabolism; N-Glycan biosynthesis
